Purine nucleoside salvage in Mycetomoellerius zeteki

Class: Purine metabolism. Proteins placed by automatic annotation (unreviewed entries).

Member: purine-nucleoside phosphorylase (EC 2.4.2.1). Genes: ALC60_10332 (A0A151WRP6)
  inosine + phosphate = alpha-D-ribose 1-phosphate + hypoxanthine [RHEA:27646]
  guanosine + phosphate = alpha-D-ribose 1-phosphate + guanine [RHEA:13233]
  2'-deoxyinosine + phosphate = 2-deoxy-alpha-D-ribose 1-phosphate + hypoxanthine [RHEA:27750]
  2'-deoxyguanosine + phosphate = 2-deoxy-alpha-D-ribose 1-phosphate + guanine [RHEA:27738]
